Oxidative phosphorylation - Nocardioides faecalis
KEGG pathway nfc00190
Organism: Nocardioides faecalis (Prokaryotes > Bacteria > Actinomycetota > Nocardioides)
Derived from the reference map by orthology, which does not show that the pathway is active here.
Class: Metabolism > Energy metabolism

## Reactions
- Succinate + Quinone => Fumarate + Hydroquinone. Quinone + Succinate <=> Hydroquinone + Fumarate (R02164, EC 1.3.5.1). Catalysed by succinate dehydrogenase flavoprotein subunit: KG111_14380; succinate dehydrogenase iron-sulfur subunit: KG111_14385; succinate dehydrogenase cytochrome b subunit: KG111_14375.
- Ubiquinone + NADH + H+ => Ubiquinol + NAD+. Ubiquinone + NADH + H+ + 4 H+ <=> Ubiquinol + NAD+ + 4 H+ (R11945, EC 7.1.1.2). Catalysed by NADH-quinone oxidoreductase subunit A: KG111_02035; NADH-quinone oxidoreductase subunit B: KG111_02040; NADH-quinone oxidoreductase subunit C: KG111_02045; NADH-quinone oxidoreductase subunit D: KG111_02050; NADH-quinone oxidoreductase subunit E: nuoE (KG111_02055); NADH-quinone oxidoreductase subunit F: nuoF (KG111_02060); NADH-quinone oxidoreductase subunit G: KG111_02065; NADH-quinone oxidoreductase subunit H: nuoH (KG111_02070); NADH-quinone oxidoreductase subunit I: nuoI (KG111_02075); NADH-quinone oxidoreductase subunit J: KG111_02080; NADH-quinone oxidoreductase subunit K: nuoK (KG111_02085); NADH-quinone oxidoreductase subunit L: nuoL (KG111_02090); NADH-quinone oxidoreductase subunit M: KG111_02095; NADH-quinone oxidoreductase subunit N: nuoN (KG111_02100).

## Other genes on the map
- KG111_16000: NAD(P)/FAD-dependent oxidoreductase [K03885; EC 1.6.5.9]
- KG111_11160: Rieske (2Fe-2S) protein [K03890; EC 7.1.1.8]
- KG111_11165: ubiquinol-cytochrome c reductase cytochrome b subunit [K03891; EC 7.1.1.8]
- KG111_11155: c-type cytochrome [K03889; EC 7.1.1.8]
- KG111_08770: heme o synthase [K02257; EC 2.5.1.141]
- KG111_11180: cytochrome c oxidase subunit 4 [K27109; EC 7.1.1.9]
- KG111_11150: heme-copper oxidase subunit III [K02276; EC 7.1.1.9]
- ctaD (KG111_11185): cytochrome c oxidase subunit I [K02274; EC 7.1.1.9]
- coxB (KG111_11190): cytochrome c oxidase subunit II [K02275; EC 7.1.1.9]
- KG111_08780: COX15/CtaA family protein [K02259; EC 1.17.99.9]
- KG111_07375: cytochrome ubiquinol oxidase subunit I [K00425; EC 7.1.1.7]
- cydB (KG111_07370): cytochrome d ubiquinol oxidase subunit II [K00426; EC 7.1.1.7]
- atpA (KG111_11510): F0F1 ATP synthase subunit alpha [K02111; EC 7.1.2.2, 7.2.2.1]
- atpD (KG111_11500): F0F1 ATP synthase subunit beta [K02112; EC 7.1.2.2, 7.2.2.1]
- KG111_11505: F0F1 ATP synthase subunit gamma [K02115]
- KG111_11515: F0F1 ATP synthase subunit delta [K02113]
- KG111_11495: F0F1 ATP synthase subunit epsilon [K02114]
- atpB (KG111_11530): F0F1 ATP synthase subunit A [K02108]
- KG111_11520: F0F1 ATP synthase subunit B [K02109]
- atpE (KG111_11525): ATP synthase F0 subunit C [K02110]
- KG111_01640: inorganic diphosphatase [K01507; EC 3.6.1.1]
- KG111_15765: RNA degradosome polyphosphate kinase [K00937; EC 2.7.4.1]

## Modules complete in this genome
- NADH:quinone oxidoreductase, prokaryotes (M00144)
- Cytochrome bc1 complex respiratory unit (M00151)
- Cytochrome c oxidase, prokaryotes (M00155)
- F-type ATPase, prokaryotes and chloroplasts (M00157)
